Wybutosine-tRNA(Phe) biosynthesis in Brassica oleracea var. oleracea

Class: tRNA modification. Proteins placed by automatic annotation (unreviewed entries).

Member: tRNA 4-demethylwyosine synthase (AdoMet-dependent) (EC 4.1.3.44). Genes: Bo6g086490 (A0A0D3CWI6), Bo6g119350 (A0A0D3D0U0)
  N(1)-methylguanosine(37) in tRNA(Phe) + pyruvate + S-adenosyl-L-methionine = 4-demethylwyosine(37) in tRNA(Phe) + 5'-deoxyadenosine + L-methionine + CO2 + H2O [RHEA:36347]
Member: tRNA(Phe) 7-[(3-amino-3-carboxypropyl)-4-demethylwyosine(37)-N(4)]-methyltransferase (EC 2.1.1.282); tRNA(Phe) (4-demethylwyosine(37)-C(7)) aminocarboxypropyltransferase (EC 2.5.1.114). Genes: Bo3g048400 (A0A0D3B8H0)
  4-demethyl-7-[(3S)-3-amino-3-carboxypropyl]wyosine(37) in tRNA(Phe) + S-adenosyl-L-methionine = 7-[(3S)-3-amino-3-carboxypropyl]wyosine(37) in tRNA(Phe) + S-adenosyl-L-homocysteine + H(+) [RHEA:36635]
  4-demethylwyosine(37) in tRNA(Phe) + S-adenosyl-L-methionine = 4-demethyl-7-[(3S)-3-amino-3-carboxypropyl]wyosine(37) in tRNA(Phe) + S-methyl-5'-thioadenosine + H(+) [RHEA:36355]
